Phospholipid metabolism in Archaeoglobus veneficus SNP6

Class: Lipid metabolism. Proteins placed by automatic annotation (unreviewed entries).

Member: archaetidylinositol phosphate synthase (EC 2.7.8.39). Genes: Arcve_1081 (F2KT61)
  CDP-2,3-bis-O-(phytanyl)-sn-glycerol + 1D-myo-inositol 3-phosphate = saturated 1-archaetidyl-1D-myo-inositol 3-phosphate + CMP + H(+) [RHEA:36823]
